Target: D3ZM98
Organism: Rattus norvegicus (translated from human by orthology)
Evidence: text mining, prediction, high-throughput screens or automatic expansion of pathway diagrams; not curated as such by hand
Identifier: D3ZM98

Text-mined or predicted regulation:
- Transcription factors without a cited paper, each regulates transcription of D3ZM98: A0A8I5ZMQ8, Esr1, Fos, Hnf4a, Zfp263 [PAZAR, DoRothEA confidence D]; Egr1 [HOCOMOCO, PAZAR, DoRothEA confidence C]; Foxj2 [ReMap, DoRothEA confidence D]